A KEGG organism pathway
Organism: Qipengyuania profunda (Prokaryotes > Bacteria > Alphaproteobacteria > Qipengyuania)
Derived from the reference map by orthology, which does not show that the pathway is active here.
Only part of this genome's gene assignments is listed here.

Reaction sequence 1 (genes listed for only part of it)
Step 1: D-Glyceraldehyde 3-phosphate + Pyruvate <=> 1-Deoxy-D-xylulose 5-phosphate. Pyruvate + D-Glyceraldehyde 3-phosphate <=> 1-Deoxy-D-xylulose 5-phosphate + CO2 (R05636, EC 2.2.1.7). Catalysed by 1-deoxy-D-xylulose-5-phosphate synthase: dxs (SD421_03145).
Step 2: 1-Deoxy-D-xylulose 5-phosphate => 2-C-Methyl-D-erythritol 4-phosphate. 2-C-Methyl-D-erythritol 4-phosphate + NADP+ <=> 1-Deoxy-D-xylulose 5-phosphate + NADPH + H+ (R05688, EC 1.1.1.267). Catalysed by 1-deoxy-D-xylulose-5-phosphate reductoisomerase: dxr (SD421_12445).
Step 3: 2-C-Methyl-D-erythritol 4-phosphate => 4-(Cytidine 5'-diphospho)-2-C-methyl-D-erythritol. 2-C-Methyl-D-erythritol 4-phosphate + CTP <=> 4-(Cytidine 5'-diphospho)-2-C-methyl-D-erythritol + Diphosphate (R05633, EC 2.7.7.60). Catalysed by 2-C-methyl-D-erythritol 4-phosphate cytidylyltransferase / 2-C-methyl-D-erythritol 2,4-cyclodiphosphate synthase: SD421_10650.
Step 4: 4-(Cytidine 5'-diphospho)-2-C-methyl-D-erythritol => 2-Phospho-4-(cytidine 5'-diphospho)-2-C-methyl-D-erythritol. Reaction R05634.
Step 5: 2-Phospho-4-(cytidine 5'-diphospho)-2-C-methyl-D-erythritol => 2-C-Methyl-D-erythritol 2,4-cyclodiphosphate. 2-Phospho-4-(cytidine 5'-diphospho)-2-C-methyl-D-erythritol <=> 2-C-Methyl-D-erythritol 2,4-cyclodiphosphate + CMP (R05637, EC 4.6.1.12). Catalysed by 2-C-methyl-D-erythritol 4-phosphate cytidylyltransferase / 2-C-methyl-D-erythritol 2,4-cyclodiphosphate synthase: SD421_10650.
Step 6: 2-C-Methyl-D-erythritol 2,4-cyclodiphosphate => 1-Hydroxy-2-methyl-2-butenyl 4-diphosphate. 2-C-Methyl-D-erythritol 2,4-cyclodiphosphate + 2 Reduced ferredoxin <=> 1-Hydroxy-2-methyl-2-butenyl 4-diphosphate + H2O + 2 Oxidized ferredoxin (R08689, EC 1.17.7.1). Catalysed by (E)-4-hydroxy-3-methylbut-2-enyl-diphosphate synthase: ispG (SD421_15865). Alternatively: 1-Hydroxy-2-methyl-2-butenyl 4-diphosphate + H2O + Oxidized flavodoxin <=> 2-C-Methyl-D-erythritol 2,4-cyclodiphosphate + Reduced flavodoxin (R10859, EC 1.17.7.3). Catalysed by (E)-4-hydroxy-3-methylbut-2-enyl-diphosphate synthase: ispG.
Step 7: 1-Hydroxy-2-methyl-2-butenyl 4-diphosphate => Isopentenyl diphosphate. 1-Hydroxy-2-methyl-2-butenyl 4-diphosphate + 2 Reduced ferredoxin + 2 H+ <=> Isopentenyl diphosphate + 2 Oxidized ferredoxin + H2O (R05884, EC 1.17.7.4). Catalysed by 4-hydroxy-3-methylbut-2-en-1-yl diphosphate reductase: ispH (SD421_14145).
Step 8: Isopentenyl diphosphate <=> Dimethylallyl diphosphate. Reaction R01123.

Further reactions
- Acetyl-CoA <=> Acetoacetyl-CoA. 2 Acetyl-CoA <=> CoA + Acetoacetyl-CoA (R00238, EC 2.3.1.9). Catalysed by acetyl-CoA C-acetyltransferase: SD421_03530, SD421_07585, SD421_10310, SD421_12190.
- 1-Hydroxy-2-methyl-2-butenyl 4-diphosphate => Dimethylallyl diphosphate. Dimethylallyl diphosphate + 2 Oxidized ferredoxin + H2O <=> 1-Hydroxy-2-methyl-2-butenyl 4-diphosphate + 2 Reduced ferredoxin + 2 H+ (R08210, EC 1.17.7.4). Catalysed by 4-hydroxy-3-methylbut-2-en-1-yl diphosphate reductase: ispH.
- trans,trans-Farnesyl diphosphate => di-trans,poly-cis-Undecaprenyl diphosphate. trans,trans-Farnesyl diphosphate + 8 Isopentenyl diphosphate <=> di-trans,poly-cis-Undecaprenyl diphosphate + 8 Diphosphate (R06447, EC 2.5.1.31). Catalysed by undecaprenyl diphosphate synthase: uppS (SD421_12455).

Name of this pathway: Terpenoid backbone biosynthesis - Qipengyuania profunda
KEGG pathway qpr00900
Class: Metabolism > Metabolism of terpenoids and polyketides
